Acetyl-CoA biosynthesis in Thiospirillum jenense

Class: Metabolic intermediate biosynthesis. Proteins placed by automatic annotation (unreviewed entries).

Sub-pathway: acetyl-CoA from acetate
Step 1 of 2: acetate kinase (EC 2.7.2.1). Genes: ackA (HUK38_08920, A0A839HCW3)
  acetate + ATP = acetyl phosphate + ADP [RHEA:11352]
Step 2 of 2: phosphate acetyltransferase (EC 2.3.1.8). Genes: pta (HUK38_08925, A0A839HBG2)
  acetyl-CoA + phosphate = acetyl phosphate + CoA [RHEA:19521]
